Organism: Allostigmatella aurantiaca DW4/3-1. Proteins placed by automatic annotation (unreviewed entries).

Member: apolipoprotein N-acyltransferase (EC 2.3.1.269). Genes: lnt (STAUR_4447, E3FVL3)
  N-terminal S-1,2-diacyl-sn-glyceryl-L-cysteinyl-[lipoprotein] + a glycerophospholipid = N-acyl-S-1,2-diacyl-sn-glyceryl-L-cysteinyl-[lipoprotein] + a 2-acyl-sn-glycero-3-phospholipid + H(+) [RHEA:48228]

Pathway: lipoprotein biosynthesis (N-acyl transfer) (protein modification) in Allostigmatella aurantiaca DW4/3-1.
